Organism: Lentilactobacillus otakiensis DSM 19908 = JCM 15040. Proteins placed by automatic annotation (unreviewed entries).

Member: tRNA-guanosine(34) preQ1 transglycosylase (EC 2.4.2.29). Genes: tgt (LOT_0507, S4NB78)
  7-aminomethyl-7-carbaguanine + guanosine(34) in tRNA = 7-aminomethyl-7-carbaguanosine(34) in tRNA + guanine [RHEA:24104]
Member: S-adenosylmethionine:tRNA ribosyltransferase-isomerase (EC 2.4.99.17). Genes: queA (LOT_0508, S4PNM1)
  7-aminomethyl-7-carbaguanosine(34) in tRNA + S-adenosyl-L-methionine = epoxyqueuosine(34) in tRNA + adenine + L-methionine + 2 H(+) [RHEA:32155]

Pathway: tRNA-queuosine biosynthesis (trna modification) in Lentilactobacillus otakiensis DSM 19908 = JCM 15040.
